L-histidine biosynthesis in Desulfovibrio intestinalis

Class: Amino-acid biosynthesis. Proteins placed by automatic annotation (unreviewed entries).

Sub-pathway: L-histidine from 5-phospho-alpha-D-ribose 1-diphosphate
Step 1 of 9: ATP phosphoribosyltransferase (EC 2.4.2.17). Genes: hisG (HNQ38_002375, A0A7W8C4J1)
  1-(5-phospho-beta-D-ribosyl)-ATP + diphosphate = 5-phospho-alpha-D-ribose 1-diphosphate + ATP [RHEA:18473]
Step 3 of 9: phosphoribosyl-AMP cyclohydrolase (EC 3.5.4.19); phosphoribosyl-ATP diphosphatase (EC 3.6.1.31). Genes: hisI (HNQ38_002374, A0A7W8C2A7)
  1-(5-phospho-beta-D-ribosyl)-5'-AMP + H2O = 1-(5-phospho-beta-D-ribosyl)-5-[(5-phospho-beta-D-ribosylamino)methylideneamino]imidazole-4-carboxamide [RHEA:20049]
  1-(5-phospho-beta-D-ribosyl)-ATP + H2O = 1-(5-phospho-beta-D-ribosyl)-5'-AMP + diphosphate + H(+) [RHEA:22828]
Step 4 of 9: 1-(5-phosphoribosyl)-5-[(5-phosphoribosylamino)methylideneamino]imidazole-4-carboxamide isomerase (EC 5.3.1.16). Genes: hisA (HNQ38_000136, A0A7W8BY10)
  1-(5-phospho-beta-D-ribosyl)-5-[(5-phospho-beta-D-ribosylamino)methylideneamino]imidazole-4-carboxamide = 5-[(5-phospho-1-deoxy-D-ribulos-1-ylimino)methylamino]-1-(5-phospho-beta-D-ribosyl)imidazole-4-carboxamide [RHEA:15469]
Step 5 of 9: imidazole glycerol-phosphate synthase (EC 4.3.2.10). Genes: hisF (HNQ38_002224, A0A7W8C205)
  5-[(5-phospho-1-deoxy-D-ribulos-1-ylimino)methylamino]-1-(5-phospho-beta-D-ribosyl)imidazole-4-carboxamide + L-glutamine = D-erythro-1-(imidazol-4-yl)glycerol 3-phosphate + 5-amino-1-(5-phospho-beta-D-ribosyl)imidazole-4-carboxamide + L-glutamate + H(+) [RHEA:24793]
Step 5 of 9: imidazole glycerol-phosphate synthase (EC 4.3.2.10); glutaminase (EC 3.5.1.2). Genes: hisH (HNQ38_002223, A0A7W8C1W9)
  5-[(5-phospho-1-deoxy-D-ribulos-1-ylimino)methylamino]-1-(5-phospho-beta-D-ribosyl)imidazole-4-carboxamide + L-glutamine = D-erythro-1-(imidazol-4-yl)glycerol 3-phosphate + 5-amino-1-(5-phospho-beta-D-ribosyl)imidazole-4-carboxamide + L-glutamate + H(+) [RHEA:24793]
  L-glutamine + H2O = L-glutamate + NH4(+) [RHEA:15889]
Step 6 of 9: imidazoleglycerol-phosphate dehydratase (EC 4.2.1.19). Genes: hisB (HNQ38_000138, A0A7W8BY44)
  D-erythro-1-(imidazol-4-yl)glycerol 3-phosphate = 3-(imidazol-4-yl)-2-oxopropyl phosphate + H2O [RHEA:11040]
Step 7 of 9: histidinol-phosphate transaminase (EC 2.6.1.9). Genes: hisC (HNQ38_001381, A0A7W8C1T9)
  L-histidinol phosphate + 2-oxoglutarate = 3-(imidazol-4-yl)-2-oxopropyl phosphate + L-glutamate [RHEA:23744]
Step 8 of 9: histidinol-phosphatase (EC 3.1.3.15). Genes: HNQ38_002653 (A0A7W8C4C5), HNQ38_002370 (A0A7W8FEY1)
  L-histidinol phosphate + H2O = L-histidinol + phosphate [RHEA:14465]
Step 9 of 9: histidinol dehydrogenase (EC 1.1.1.23). Genes: hisD (HNQ38_000883, A0A7W8FDK2)
  L-histidinol + 2 NAD(+) + H2O = L-histidine + 2 NADH + 3 H(+) [RHEA:20641]
